Carotenoid biosynthesis - Flavobacterium cerinum
KEGG pathway fcu00906
Organism: Flavobacterium cerinum (Prokaryotes > Bacteria > Bacteroidota > Flavobacterium)
Derived from the reference map by orthology, which does not show that the pathway is active here.
Class: Metabolism > Metabolism of terpenoids and polyketides

Lycopene biosynthesis, geranylgeranyl-PP => lycopene (module M00097, complete in this genome):
1) Geranylgeranyl diphosphate => Prephytoene diphosphate. 2 Geranylgeranyl diphosphate <=> Diphosphate + Prephytoene diphosphate (R02065, EC 2.5.1.32). Catalysed by 15-cis-phytoene synthase: NOX80_02045.
2) Prephytoene diphosphate => 15-cis-Phytoene. Prephytoene diphosphate <=> Diphosphate + 15-cis-Phytoene (R04218, EC 2.5.1.32). Catalysed by 15-cis-phytoene synthase: NOX80_02045.
3) 15-cis-Phytoene => 15,9'-dicis-Phytofluene. Reaction R09653. No gene is listed for this step.
4) 15,9'-dicis-Phytofluene => 9,15,9'-tricis-zeta-Carotene. Reaction R09654. No gene is listed for this step.
5) 9,15,9'-tricis-zeta-Carotene => 9,9'-dicis-zeta-Carotene. Reaction R09655. No gene is listed for this step.
6) 9,9'-dicis-zeta-Carotene => 7,9,9'-tricis-Neurosporene. Reaction R09656. No gene is listed for this step.
7) 7,9,9'-tricis-Neurosporene => 7,9,7',9'-tetracis-Lycopene. Reaction R09658. No gene is listed for this step.
8) 7,9,7',9'-tetracis-Lycopene => Lycopene. Reaction R07512. No gene is listed for this step.
9) From the product of step 2: 15-cis-Phytoene => all-trans-Phytofluene. 15-cis-Phytoene + Acceptor <=> all-trans-Phytofluene + Reduced acceptor (R09692, EC 1.3.99.28, 1.3.99.29, 1.3.99.31). Catalysed by phytoene desaturase: crtI (NOX80_02050).
10) all-trans-Phytofluene => all-trans-zeta-Carotene. all-trans-Phytofluene + Acceptor <=> all-trans-zeta-Carotene + Reduced acceptor (R04787, EC 1.3.99.28, 1.3.99.29, 1.3.99.31). Catalysed by phytoene desaturase: crtI.
11) all-trans-zeta-Carotene => all-trans-Neurosporene. all-trans-zeta-Carotene + Reduced acceptor + Oxygen <=> all-trans-Neurosporene + 2 H2O + Acceptor (R04798, EC 1.3.99.26, 1.3.99.28, 1.3.99.31). Catalysed by phytoene desaturase: crtI.
12) all-trans-Neurosporene => Lycopene. all-trans-Neurosporene + Reduced acceptor + Oxygen <=> Lycopene + Acceptor + 2 H2O (R04800, EC 1.3.99.26, 1.3.99.31). Catalysed by phytoene desaturase: crtI.

Zeaxanthin biosynthesis, lycopene => beta-carotene => zeaxanthin (module M01045, partly present):
1) Lycopene => gamma-Carotene. Reaction R05341. No gene is listed for this step.
2) gamma-Carotene => beta-Carotene. Reaction R03824. No gene is listed for this step.
3) beta-Carotene => beta-Cryptoxanthin. beta-Carotene + 2 Reduced ferredoxin + H+ + Oxygen <=> beta-Cryptoxanthin + 2 Oxidized ferredoxin + H2O (R07558, EC 1.14.15.24). Catalysed by beta-carotene 3-hydroxylase: NOX80_02035.
4) beta-Cryptoxanthin => Zeaxanthin. beta-Cryptoxanthin + 2 Reduced ferredoxin + H+ + Oxygen <=> Zeaxanthin + 2 Oxidized ferredoxin + H2O (R07559, EC 1.14.15.24). Catalysed by beta-carotene 3-hydroxylase: NOX80_02035.

Further reactions:
* alpha-Carotene => Zeinoxanthin. alpha-Carotene + 2 Reduced ferredoxin + H+ + Oxygen <=> Zeinoxanthin + 2 Oxidized ferredoxin + H2O (R07530, EC 1.14.15.24). Catalysed by beta-carotene 3-hydroxylase: NOX80_02035.
* Canthaxanthin => Phoenicoxanthin. Canthaxanthin + 2 Reduced ferredoxin + H+ + Oxygen <=> Phoenicoxanthin + 2 Oxidized ferredoxin + H2O (R07568, EC 1.14.15.24). Catalysed by beta-carotene 3-hydroxylase: NOX80_02035.
* Phoenicoxanthin => Astaxanthin. Phoenicoxanthin + 2 Reduced ferredoxin + H+ + Oxygen <=> Astaxanthin + 2 Oxidized ferredoxin + H2O (R07572, EC 1.14.15.24). Catalysed by beta-carotene 3-hydroxylase: NOX80_02035.
* Prephytoene diphosphate => 15-cis-Phytoene. Prephytoene diphosphate <=> all-trans-Phytoene + Diphosphate (R07270, EC 2.5.1.32). Catalysed by 15-cis-phytoene synthase: NOX80_02045.
* alpha-Cryptoxanthin => Lutein. alpha-Cryptoxanthin + 2 Reduced ferredoxin + H+ + Oxygen <=> Lutein + 2 Oxidized ferredoxin + H2O (R07851, EC 1.14.15.24). Catalysed by beta-carotene 3-hydroxylase: NOX80_02035.
* Echinenone => 3'-Hydroxyechinenone. Echinenone + 2 Reduced ferredoxin + H+ + Oxygen <=> 3'-Hydroxyechinenone + 2 Oxidized ferredoxin + H2O (R07561, EC 1.14.15.24). Catalysed by beta-carotene 3-hydroxylase: NOX80_02035.
* 3'-Hydroxyechinenone => Adonixanthin. 3'-Hydroxyechinenone + 2 Reduced ferredoxin + H+ + Oxygen <=> Adonixanthin + 2 Oxidized ferredoxin + H2O (R07569, EC 1.14.15.24). Catalysed by beta-carotene 3-hydroxylase: NOX80_02035.
* Echinenone => 3-Hydroxyechinenone. Echinenone + 2 Reduced ferredoxin + H+ + Oxygen <=> 3-Hydroxyechinenone + 2 Oxidized ferredoxin + H2O (R07562, EC 1.14.15.24). Catalysed by beta-carotene 3-hydroxylase: NOX80_02035.
* 3-Hydroxyechinenone => Adonixanthin. 3-Hydroxyechinenone + 2 Reduced ferredoxin + H+ + Oxygen <=> Adonixanthin + 2 Oxidized ferredoxin + H2O (R07570, EC 1.14.15.24). Catalysed by beta-carotene 3-hydroxylase: NOX80_02035.

Modules complete in this genome:
* Lycopene biosynthesis, geranylgeranyl-PP => lycopene (M00097)
